A KEGG organism pathway
Organism: Pectobacterium versatile (Prokaryotes > Bacteria > Enterobacteria > Pectobacterium)
Derived from the reference map by orthology, which does not show that the pathway is active here.

Reactions:
- UDP-N-acetyl-alpha-D-glucosamine => UDP-N-acetyl-3-(1-carboxyvinyl)-D-glucosamine. Phosphoenolpyruvate + UDP-N-acetyl-alpha-D-glucosamine <=> UDP-N-acetyl-3-(1-carboxyvinyl)-D-glucosamine + Orthophosphate (R00660, EC 2.5.1.7). Catalysed by UDP-N-acetylglucosamine 1-carboxyvinyltransferase: murA (OA04_03380).
- UDP-N-acetyl-3-(1-carboxyvinyl)-D-glucosamine => UDP-N-acetylmuramate. UDP-N-acetylmuramate + NAD+ <=> UDP-N-acetyl-3-(1-carboxyvinyl)-D-glucosamine + NADH + H+ (R03191, EC 1.3.1.98). Catalysed by UDP-N-acetylmuramate dehydrogenase: murB (OA04_02350).
- UDP-N-acetylmuramate => UDP-N-acetylmuramoyl-L-alanine. ATP + UDP-N-acetylmuramate + L-Alanine <=> ADP + Orthophosphate + UDP-N-acetylmuramoyl-L-alanine (R03193, EC 6.3.2.8). Catalysed by UDP-N-acetylmuramate--alanine ligase: murC (OA04_38570).
- UDP-N-acetylmuramoyl-L-alanine => UDP-N-acetylmuramoyl-L-alanyl-D-glutamate. ATP + UDP-N-acetylmuramoyl-L-alanine + D-Glutamate <=> ADP + Orthophosphate + UDP-N-acetylmuramoyl-L-alanyl-D-glutamate (R02783, EC 6.3.2.9). Catalysed by UDP-N-acetylmuramoylalanine--D-glutamate ligase: murD (OA04_38600).
- UDP-N-acetylmuramoyl-L-alanyl-gamma-D-glutamyl-L-lysine + D-Alanyl-D-alanine => UDPMurNAc(oyl-L-Ala-D-gamma-Glu-L-Lys-D-Ala-D-Ala). ATP + UDP-N-acetylmuramoyl-L-alanyl-gamma-D-glutamyl-L-lysine + D-Alanyl-D-alanine <=> ADP + Orthophosphate + UDPMurNAc(oyl-L-Ala-D-gamma-Glu-L-Lys-D-Ala-D-Ala) (R04573, EC 6.3.2.10). Catalysed by UDP-N-acetylmuramoyl-tripeptide--D-alanyl-D-alanine ligase: murF (OA04_38620).
- UDPMurNAc(oyl-L-Ala-D-gamma-Glu-L-Lys-D-Ala-D-Ala) + di-trans,poly-cis-Undecaprenyl phosphate => MurAc(oyl-L-Ala-D-gamma-Glu-L-Lys-D-Ala-D-Ala)-diphospho-undecaprenol. UDPMurNAc(oyl-L-Ala-D-gamma-Glu-L-Lys-D-Ala-D-Ala) + di-trans,poly-cis-Undecaprenyl phosphate <=> UMP + MurAc(oyl-L-Ala-D-gamma-Glu-L-Lys-D-Ala-D-Ala)-diphospho-undecaprenol (R05629, EC 2.7.8.13). Catalysed by phospho-N-acetylmuramoyl-pentapeptide-transferase: mraY (OA04_38610).
- MurAc(oyl-L-Ala-D-gamma-Glu-L-Lys-D-Ala-D-Ala)-diphospho-undecaprenol => Undecaprenyl-diphospho-N-acetylmuramoyl-(N-acetylglucosamine)-L-alanyl-gamma-D-glutamyl-L-lysyl-D-alanyl-D-alanine. MurAc(oyl-L-Ala-D-gamma-Glu-L-Lys-D-Ala-D-Ala)-diphospho-undecaprenol + UDP-N-acetyl-alpha-D-glucosamine <=> Undecaprenyl-diphospho-N-acetylmuramoyl-(N-acetylglucosamine)-L-alanyl-gamma-D-glutamyl-L-lysyl-D-alanyl-D-alanine + UDP (R05662, EC 2.4.1.227). Catalysed by UDP-N-acetylglucosamine--N-acetylmuramyl-(pentapeptide) pyrophosphoryl-undecaprenol N-acetylglucosamine transferase: murG (OA04_38580).
- UDP-N-acetylmuramoyl-L-alanyl-D-glutamate => UDP-N-acetylmuramoyl-L-alanyl-gamma-D-glutamyl-meso-2,6-diaminopimelate. ATP + UDP-N-acetylmuramoyl-L-alanyl-D-glutamate + meso-2,6-Diaminoheptanedioate <=> ADP + Orthophosphate + UDP-N-acetylmuramoyl-L-alanyl-gamma-D-glutamyl-meso-2,6-diaminopimelate (R02788, EC 6.3.2.13). Catalysed by UDP-N-acetylmuramoyl-L-alanyl-D-glutamate--2,6-diaminopimelate ligase: murE (OA04_38630).
- UDP-N-acetylmuramoyl-L-alanyl-gamma-D-glutamyl-meso-2,6-diaminopimelate + D-Alanyl-D-alanine => UDP-N-acetylmuramoyl-L-alanyl-D-glutamyl-6-carboxy-L-lysyl-D-alanyl-D-alanine. ATP + UDP-N-acetylmuramoyl-L-alanyl-gamma-D-glutamyl-meso-2,6-diaminopimelate + D-Alanyl-D-alanine <=> ADP + Orthophosphate + UDP-N-acetylmuramoyl-L-alanyl-D-glutamyl-6-carboxy-L-lysyl-D-alanyl-D-alanine (R04617, EC 6.3.2.10). Catalysed by UDP-N-acetylmuramoyl-tripeptide--D-alanyl-D-alanine ligase: murF.
- UDP-N-acetylmuramoyl-L-alanyl-D-glutamyl-6-carboxy-L-lysyl-D-alanyl-D-alanine + di-trans,poly-cis-Undecaprenyl phosphate => Undecaprenyl-diphospho-N-acetylmuramoyl-L-alanyl-D-glutamyl-meso-2,6-diaminopimeloyl-D-alanyl-D-alanine. UDP-N-acetylmuramoyl-L-alanyl-D-glutamyl-6-carboxy-L-lysyl-D-alanyl-D-alanine + di-trans,poly-cis-Undecaprenyl phosphate <=> UMP + Undecaprenyl-diphospho-N-acetylmuramoyl-L-alanyl-D-glutamyl-meso-2,6-diaminopimeloyl-D-alanyl-D-alanine (R05630, EC 2.7.8.13). Catalysed by phospho-N-acetylmuramoyl-pentapeptide-transferase: mraY.
- Undecaprenyl-diphospho-N-acetylmuramoyl-L-alanyl-D-glutamyl-meso-2,6-diaminopimeloyl-D-alanyl-D-alanine => Undecaprenyl-diphospho-N-acetylmuramoyl-(N-acetylglucosamine)-L-alanyl-D-glutamyl-meso-2,6-diaminopimeloyl-D-alanyl-D-alanine. Undecaprenyl-diphospho-N-acetylmuramoyl-L-alanyl-D-glutamyl-meso-2,6-diaminopimeloyl-D-alanyl-D-alanine + UDP-N-acetyl-alpha-D-glucosamine <=> Undecaprenyl-diphospho-N-acetylmuramoyl-(N-acetylglucosamine)-L-alanyl-D-glutamyl-meso-2,6-diaminopimeloyl-D-alanyl-D-alanine + UDP (R05032, EC 2.4.1.227). Catalysed by UDP-N-acetylglucosamine--N-acetylmuramyl-(pentapeptide) pyrophosphoryl-undecaprenol N-acetylglucosamine transferase: murG.
- UDP-N-acetyl-3-(1-carboxyvinyl)-D-glucosamine => UDP-N-acetylmuramate. UDP-N-acetylmuramate + NADP+ <=> UDP-N-acetyl-3-(1-carboxyvinyl)-D-glucosamine + NADPH + H+ (R03192, EC 1.3.1.98). Catalysed by UDP-N-acetylmuramate dehydrogenase: murB.
- D-Alanine <=> D-Alanyl-D-alanine. ATP + 2 D-Alanine <=> ADP + Orthophosphate + D-Alanyl-D-alanine (R01150, EC 6.3.2.4). Catalysed by D-alanine-D-alanine ligase: ddlB (OA04_38560).
- trans,trans-Farnesyl diphosphate => di-trans,poly-cis-Undecaprenyl diphosphate. trans,trans-Farnesyl diphosphate + 8 Isopentenyl diphosphate <=> di-trans,poly-cis-Undecaprenyl diphosphate + 8 Diphosphate (R06447, EC 2.5.1.31). Catalysed by undecaprenyl diphosphate synthase: uppS (OA04_10920).
- di-trans,poly-cis-Undecaprenyl diphosphate => di-trans,poly-cis-Undecaprenyl phosphate. di-trans,poly-cis-Undecaprenyl diphosphate + H2O <=> di-trans,poly-cis-Undecaprenyl phosphate + Orthophosphate (R05627, EC 3.6.1.27). Catalysed by undecaprenyl-diphosphatase: bacA (OA04_36780).

Other genes on the map:
- ftsI (OA04_38640): peptidoglycan synthetase [K03587; EC 3.4.16.4]
- ftsW (OA04_38590): cell division protein FtsW [K03588; EC 2.4.99.28]
- mtgA (OA04_03600): monofunctional biosynthetic peptidoglycan transglycosylase [K03814; EC 2.4.99.28]
- mrcB (OA04_34020): penicillin-binding protein 1B [K05365; EC 2.4.99.28, 3.4.16.4]
- mrcA (OA04_41510): peptidoglycan synthetase [K05366; EC 2.4.99.28, 3.4.16.4]
- pbpA (OA04_13570): Penicillin-binding protein PBP2 [K05515; EC 3.4.16.4]
- rodA (OA04_13560): Rod shape-determining protein RodA [K05837; EC 2.4.99.28]
- dacA (OA04_13540): D-alanyl-D-alanine carboxypeptidase fraction A [K07258; EC 3.4.16.4]
- dacC (OA04_25960): penicillin-binding protein 6 [K07258; EC 3.4.16.4]
- dacB (OA04_06570): D-alanine D-alanine carboxypeptidase PBP4 [K07259; EC 3.4.16.4, 3.4.21.-]

This pathway is Peptidoglycan biosynthesis - Pectobacterium versatile.
KEGG pathway pvz00550
Class: Metabolism > Glycan biosynthesis and metabolism

Peptidoglycan is a macromolecule made of long aminosugar strands cross-linked by short peptides. It forms the cell wall in bacteria surrounding the cytoplasmic membrane. The glycan strands are typically comprised of repeating N-acetylglucosamine (GlcNAc) and N-acetylmuramic acid (MurNAc) disaccharides. Each MurNAc is linked to a peptide of three to five amino acid residues. Disaccharide subunits are first assembled on the cytoplasmic side of the bacterial membrane on a polyisoprenoid anchor (lipid I and II). Polymerization of disaccharide subunits by transglycosylases and cross-linking of glycan strands by transpeptidases occur on the other side of the membrane. Bacterial cell wall biosynthesis inhibitors form a major class of antibiotics.
